One subsystem of EMBL GEMs Ruegeria meonggei CECT 8411, a genome-scale metabolic model of Ruegeria meonggei CECT 8411: 20 reactions and 6 genes.
The model file names no subsystems; reactions are grouped by the subsystem or pathway that their identifiers have in BiGG, VMH, KEGG or MetaCyc, so a group may be only a fragment of its pathway.

- 3-Methylbutanoic acid [extracellular space] <-> 3-Methylbutanoic acid [periplasm]. 3-methylbutanoic acid transport via diffusion (extracellular to periplasm), encoded by WP_085822678.1 or WP_085823004.1.
- 4-Hydroxybenzaldehyde [extracellular space] <-> 4-Hydroxybenzaldehyde [periplasm]. 4-hydroxybenzaldehyde transport via diffusion (extracellular to periplasm), encoded by WP_085822678.1 or WP_085823004.1.
- 4-Hydroxybenzoate [extracellular space] <-> 4-Hydroxybenzoate [periplasm]. 4-Hydroxybenzoate transport (extracellular), encoded by WP_085822678.1 or WP_085823004.1.
- Adenosine [extracellular space] <-> Adenosine [periplasm]. Adenosine transport via diffusion (extracellular to periplasm), no gene assigned.
- Arsenate [extracellular space] <-> Arsenate [periplasm]. Arsenate transporter (extracellular to periplasm), encoded by WP_085822678.1 or WP_085823004.1.
- Benzaldehyde [periplasm] <-> Benzaldehyde [extracellular space]. Benzaldehyde transport via diffusion (Extra-organism to periplasm), encoded by WP_085822678.1 or WP_085823004.1.
- Catechol [extracellular space] <-> Catechol [periplasm]. Catechol transport via diffusion  extracellular to periplasm, no gene assigned.
- Fe-enterobactin [extracellular space] + H+ [periplasm] -> H+ [cytosol] + Fe-enterobactin [periplasm]. Fe-enterobactin transport via ton system (extracellular), no gene assigned.
- Guanine [extracellular space] <-> Guanine [periplasm]. Guanine transport via diffusion (extracellular to periplasm), encoded by WP_085822678.1 or WP_085823004.1.
- 4-Hydroxyphenylacetate [extracellular space] <-> 4-Hydroxyphenylacetate [periplasm]. 4-hydroxyphenylacetate transport via diffusion (extracellular to periplasm), encoded by WP_085822005.1.
- KDO(2)-lipid IV(A) [periplasm] -> KDO(2)-lipid IV(A) [extracellular space]. KDO(2)-lipid IV A transport via vector (periplasm to extracellular), no gene assigned.
- Oxalate [extracellular space] <-> Oxalate [periplasm]. Oxalate:Formate antiporter (extracellular to periplasm), encoded by WP_085822678.1 or WP_085823004.1.
- H+ [periplasm] + Salmochelin-S4-Fe-III [extracellular space] -> H+ [cytosol] + Salmochelin-S4-Fe-III [periplasm]. Salmochelin S4 Fe III transport via ton system extracellular, no gene assigned.
- Toluene [extracellular space] <-> Toluene [periplasm]. Toluene  outer membrane porin transport, encoded by WP_085822678.1 or WP_085823004.1.
- Uridine [extracellular space] <-> Uridine [periplasm]. Uridine transport via diffusion (extracellular to periplasm), no gene assigned.
- Vanillate [extracellular space] <-> Vanillate [periplasm]. Vanillate transport via diffusion  extracellular to periplasm, no gene assigned.
- Novobiocin [extracellular space] <-> Novobiocin [periplasm]. Novobiocin transport via diffusion (extracellular to periplasm), spontaneous (no gene).
- H+ [periplasm] + Novobiocin [periplasm] -> H+ [cytosol] + Novobiocin [extracellular space]. Novobiocin transport via TolC system, encoded by WP_085820992.1 and WP_085822094.1 and WP_085822356.1.
- Rifampin [extracellular space] <-> Rifampin [periplasm]. Rifampin transport via diffusion (extracellular to periplasm), spontaneous (no gene).
- H+ [periplasm] + Rifampin [periplasm] -> H+ [cytosol] + Rifampin [extracellular space]. Rifampin transport via TolC system, encoded by WP_085820992.1 and WP_085822094.1 and WP_085822356.1.

Subsystem: Transport, Outer Membrane